A KEGG organism pathway
Organism: Streptococcus pneumoniae INV200 (serotype 14) (Prokaryotes > Bacteria > Bacilli > Streptococcus)
Projected from a reference pathway through KEGG orthologs, so not all of it need apply to this organism.

Reactions:
1D-myo-Inositol 3-phosphate => myo-Inositol. 1D-myo-Inositol 3-phosphate + H2O <=> myo-Inositol + Orthophosphate (R01187, EC 3.1.3.25). Catalysed by myo-inositol-1(or 4)-monophosphatase: SPNINV200_12480.
Inositol 1-phosphate => myo-Inositol. Inositol 1-phosphate + H2O <=> myo-Inositol + Orthophosphate (R01185, EC 3.1.3.25). Catalysed by myo-inositol-1(or 4)-monophosphatase: SPNINV200_12480.
Glycerone phosphate => D-Glyceraldehyde 3-phosphate. D-Glyceraldehyde 3-phosphate <=> Glycerone phosphate (R01015, EC 5.3.1.1). Catalysed by triosephosphate isomerase (TIM): tpi (SPNINV200_14110).
myo-Inositol 4-phosphate => myo-Inositol. myo-Inositol 4-phosphate + H2O <=> myo-Inositol + Orthophosphate (R01186, EC 3.1.3.25). Catalysed by myo-inositol-1(or 4)-monophosphatase: SPNINV200_12480.

Compounds on the reference map, across all species:
Acetyl-CoA; D-Glucose 6-phosphate; Glycerone phosphate; D-Glyceraldehyde 3-phosphate; myo-Inositol; D-Glucuronate; 3-Oxopropanoate; D-Tagaturonate; 1,2-Diacyl-sn-glycerol; 2,4,6/3,5-Pentahydroxycyclohexanone; Inositol 1-phosphate; 1-Phosphatidyl-D-myo-inositol; Phytic acid; 1D-myo-Inositol 1,4-bisphosphate; 1D-myo-Inositol 1,3,4-trisphosphate; D-myo-Inositol 1,4,5-trisphosphate; 1D-myo-Inositol 1,3,4,5-tetrakisphosphate; 1-Phosphatidyl-1D-myo-inositol 4-phosphate; 1D-myo-Inositol 1,3,4,5,6-pentakisphosphate; myo-Inositol 4-phosphate; D-Bornesitol; L-Bornesitol; 1D-myo-Inositol 3-phosphate; D-myo-Inositol 1,3-bisphosphate; D-myo-Inositol 3,4-bisphosphate; 3D-3,5/4-Trihydroxycyclohexane-1,2-dione; 1D-myo-Inositol 1,3,4,6-tetrakisphosphate; 1D-myo-Inositol 3,4,5,6-tetrakisphosphate; 1-Phosphatidyl-1D-myo-inositol 3-phosphate; D-myo-Inositol 1,2,4,5,6-pentakisphosphate; Inositol 1,2,3,5,6-pentakisphosphate; 1-Phosphatidyl-D-myo-inositol 4,5-bisphosphate; Phosphatidylinositol-3,4,5-trisphosphate; scyllo-Inositol; 2-Deoxy-5-keto-D-gluconic acid; 2-Deoxy-5-keto-D-gluconic acid 6-phosphate; 1-Phosphatidyl-1D-myo-inositol 3,4-bisphosphate; 1D-myo-Inositol 1,4,5,6-tetrakisphosphate; 1-Phosphatidyl-1D-myo-inositol 3,5-bisphosphate; 1-Phosphatidyl-1D-myo-inositol 5-phosphate; 5-Deoxy-D-glucuronate; CDP-1L-myo-inositol; Bis(1L-myo-inositol)-3,1'-phosphate 1-phosphate; 1D-chiro-Inositol; 1-Keto-D-chiro-inositol; 3-Dehydro-scyllo-inosose; 5-Dehydro-L-gluconate

The pathway described above: Inositol phosphate metabolism - Streptococcus pneumoniae INV200 (serotype 14)
KEGG pathway snv00562
Class: Metabolism > Carbohydrate metabolism

Related pathways:
Glycolysis / Gluconeogenesis; Citrate cycle (TCA cycle); Pentose and glucuronate interconversions; Glycerophospholipid metabolism
